Organism: Rhodococcus koreensis. Proteins placed by automatic annotation (unreviewed entries).

Member: phenylacetate--CoA ligase (EC 6.2.1.30). Genes: SAMN04490239_6478 (A0A1H4XCG0)
  2-phenylacetate + ATP + CoA = phenylacetyl-CoA + AMP + diphosphate [RHEA:20956]

Pathway: phenylacetate degradation (aromatic compound metabolism) in Rhodococcus koreensis.
